Pathway: Steroid degradation - Ammonicoccus fulvus
KEGG pathway afuv00984
Organism: Ammonicoccus fulvus (Prokaryotes > Bacteria > Actinomycetota > Ammonicoccus)
The steps and any description are KEGG's general ones. This genome's genes are matched to them by orthology.
Class: Metabolism > Xenobiotics biodegradation and metabolism

[Reactions]
- 3-Hydroxy-9,10-secoandrosta-1,3,5(10)-triene-9,17-dione => 3,4-Dihydroxy-9,10-secoandrosta-1,3,5(10)-triene-9,17-dione. 3-Hydroxy-9,10-secoandrosta-1,3,5(10)-triene-9,17-dione + Reduced FMN + Oxygen <=> 3,4-Dihydroxy-9,10-secoandrosta-1,3,5(10)-triene-9,17-dione + FMN + H2O (R09819, EC 1.14.14.12). Catalysed by 3-hydroxy-9,10-secoandrosta-1,3,5(10)-triene-9,17-dione monooxygenase: AADG42_00155, AADG42_01780, AADG42_10855.
- 3-Hydroxy-5,9,17-trioxo-4,5:9,10-disecoandrosta-1(10),2-dien-4-oate => 3-[(3aS,4S,7aS)-7a-Methyl-1,5-dioxo-octahydro-1H-inden-4-yl]propanoate. 3-Hydroxy-5,9,17-trioxo-4,5:9,10-disecoandrosta-1(10),2-dien-4-oate + H2O <=> 3-[(3aS,4S,7aS)-7a-Methyl-1,5-dioxo-octahydro-1H-inden-4-yl]propanoate + (2Z,4Z)-2-Hydroxyhexa-2,4-dienoate (R09883, EC 3.7.1.17). Catalysed by 4,5:9,10-diseco-3-hydroxy-5,9,17-trioxoandrosta-1(10),2-diene-4-oate hydrolase: AADG42_01785.
- (2E)-3-[(3aS,4S,5R,7aS)-5-Hydroxy-7a-methyl-1-oxooctahydro-1H-inden-4-yl]prop-2-enoyl-CoA => 3-[(3aS,4S,5R,7aS)-5-Hydroxy-7a-methyl-1-oxooctahydro-1H-inden-4-yl]-3-hydroxypropanoyl-CoA. (2E)-3-[(3aS,4S,5R,7aS)-5-Hydroxy-7a-methyl-1-oxooctahydro-1H-inden-4-yl]prop-2-enoyl-CoA + H2O <=> 3-[(3aS,4S,5R,7aS)-5-Hydroxy-7a-methyl-1-oxooctahydro-1H-inden-4-yl]-3-hydroxypropanoyl-CoA (R13477, EC 4.2.1.-). Catalysed by enoyl-CoA hydratase: AADG42_16020.
- 3-[(3aS,4S,5R,7aS)-5-Hydroxy-7a-methyl-1-oxooctahydro-1H-inden-4-yl]-3-oxopropanoyl-CoA => Acetyl-CoA + (3aS,4S,5R,7aS)-5-Hydroxy-7a-methyl-1-oxooctahydro-1H-indene-4-carboxyl-CoA. 3-[(3aS,4S,5R,7aS)-5-Hydroxy-7a-methyl-1-oxooctahydro-1H-inden-4-yl]-3-oxopropanoyl-CoA + CoA <=> (3aS,4S,5R,7aS)-5-Hydroxy-7a-methyl-1-oxooctahydro-1H-indene-4-carboxyl-CoA + Acetyl-CoA (R13479, EC 2.3.1.16). Catalysed by acetyl-CoA acyltransferase: AADG42_00625.
- 9-Carboxy-6-methyl-3,7-dioxononanoyl-CoA => Acetyl-CoA + 7-Carboxy-4-methyl-5-oxoheptanoyl-CoA. 9-Carboxy-6-methyl-3,7-dioxononanoyl-CoA + CoA <=> 7-Carboxy-4-methyl-5-oxoheptanoyl-CoA + Acetyl-CoA (R13483, EC 2.3.1.16). Catalysed by acetyl-CoA acyltransferase: AADG42_00625.
- 2-Hydroxy-cis-hex-2,4-dienoate => 4-Hydroxy-2-oxohexanoic acid. 2-Hydroxy-cis-hex-2,4-dienoate + H2O <=> 4-Hydroxy-2-oxohexanoic acid (R05864, EC 4.2.1.132). Catalysed by 2-oxopent-4-enoate/cis-2-oxohex-4-enoate hydratase: AADG42_17625.
- 3,24-Dioxocholest-4-en-26-oyl-CoA => Propanoyl-CoA + 3-Oxochol-4-en-24-oyl-CoA. 3,24-Dioxocholest-4-en-26-oyl-CoA + CoA <=> 3-Oxochol-4-en-24-oyl-CoA + Propanoyl-CoA (R13467, EC 2.3.1.16). Catalysed by acetyl-CoA acyltransferase: AADG42_00625.
- (22S)-Hydroxy-3-oxochol-4-en-24-oyl-CoA => 3,22-Dioxochol-4-en-24-oyl-CoA. (22S)-Hydroxy-3-oxochol-4-en-24-oyl-CoA + NAD+ <=> 3,22-Dioxochol-4-en-24-oyl-CoA + NADH + H+ (R13470, EC 1.1.1.-). Catalysed by (22S)-hydroxy-3-oxochol-4-en-24-oyl-CoA dehydrogenase: AADG42_01695.
- 3,22-Dioxochol-4-en-24-oyl-CoA => Acetyl-CoA + 3-Oxopregnene-20-carboxyl-CoA. 3,22-Dioxochol-4-en-24-oyl-CoA + CoA <=> 3-Oxopregnene-20-carboxyl-CoA + Acetyl-CoA (R13471, EC 2.3.1.16). Catalysed by acetyl-CoA acyltransferase: AADG42_00625.

[Other genes on the map]
- AADG42_01775
